# RNA processing > RNA 3'-end processing > snRNA maturation

Organism: Lonicera japonica
Source: MapMan bin assignment (PLAZA 5.0)

RNA processing > RNA 3'-end processing > snRNA maturation > DSP snRNA processing complex (6):
- Lj5C255T12
- Lj2C67G1
- Lj5A255T82
- Lj3A850G96
- Lj9C648T3
- Lj4P151T58

Identifier: 16.3.2
Parent bin: RNA processing > RNA 3'-end processing
Child terms with annotated genes: RNA processing > RNA 3'-end processing > snRNA maturation > DSP snRNA processing complex (6)
